# Folate biosynthesis - Simplicispira suum
KEGG pathway simp00790
Organism: Simplicispira suum (Prokaryotes > Bacteria > Betaproteobacteria > Simplicispira)
Derived from the reference map by orthology, which does not show that the pathway is active here.
Class: Metabolism > Metabolism of cofactors and vitamins

Tetrahydrofolate biosynthesis, GTP => THF (module M00126, complete in this genome):
1. GTP => Formamidopyrimidine nucleoside triphosphate. GTP + H2O <=> Formamidopyrimidine nucleoside triphosphate (R00428, EC 3.5.4.16). Catalysed by GTP cyclohydrolase IA: C6571_03780.
2. Formamidopyrimidine nucleoside triphosphate => 2,5-Diaminopyrimidine nucleoside triphosphate. Formamidopyrimidine nucleoside triphosphate + H2O <=> 2,5-Diaminopyrimidine nucleoside triphosphate + Formate (R05046, EC 3.5.4.16). Catalysed by GTP cyclohydrolase IA: C6571_03780.
3. 2,5-Diaminopyrimidine nucleoside triphosphate <=> 2,5-Diamino-6-(5'-triphosphoryl-3',4'-trihydroxy-2'-oxopentyl)-amino-4-oxopyrimidine (R05048, EC 3.5.4.16). Catalysed by GTP cyclohydrolase IA: C6571_03780.
4. 2,5-Diamino-6-(5'-triphosphoryl-3',4'-trihydroxy-2'-oxopentyl)-amino-4-oxopyrimidine => 7,8-Dihydroneopterin 3'-triphosphate. 7,8-Dihydroneopterin 3'-triphosphate + H2O <=> 2,5-Diamino-6-(5'-triphosphoryl-3',4'-trihydroxy-2'-oxopentyl)-amino-4-oxopyrimidine (R04639, EC 3.5.4.16). Catalysed by GTP cyclohydrolase IA: C6571_03780.
5. 7,8-Dihydroneopterin 3'-triphosphate => Dihydroneopterin phosphate. 7,8-Dihydroneopterin 3'-triphosphate + H2O <=> Dihydroneopterin phosphate + Diphosphate (R04638, EC 3.6.1.67). Catalysed by dihydroneopterin triphosphate diphosphatase: C6571_03800.
6. Dihydroneopterin phosphate => 7,8-Dihydroneopterin. Reaction R04621. No gene is listed for this step.
- Alternative to steps 5-6: 7,8-Dihydroneopterin 3'-triphosphate => 7,8-Dihydroneopterin. 7,8-Dihydroneopterin 3'-triphosphate + 3 H2O <=> 7,8-Dihydroneopterin + 3 Orthophosphate (R04620, EC 3.1.3.1). Catalysed by alkaline phosphatase D: C6571_13870.
7. 7,8-Dihydroneopterin => 6-(Hydroxymethyl)-7,8-dihydropterin. 7,8-Dihydroneopterin <=> Glycolaldehyde + 6-(Hydroxymethyl)-7,8-dihydropterin (R03504, EC 4.1.2.25). Catalysed by 7,8-dihydroneopterin aldolase/epimerase/oxygenase: C6571_09705, C6571_09710.
8. 6-(Hydroxymethyl)-7,8-dihydropterin => 6-Hydroxymethyl-7,8-dihydropterin diphosphate. ATP + 6-(Hydroxymethyl)-7,8-dihydropterin <=> AMP + 6-Hydroxymethyl-7,8-dihydropterin diphosphate (R03503, EC 2.7.6.3). Catalysed by 2-amino-4-hydroxy-6-hydroxymethyldihydropteridine diphosphokinase: folK (C6571_01800).
9. From the product of step 7: 6-(Hydroxymethyl)-7,8-dihydropterin => Dihydropteroate. 6-(Hydroxymethyl)-7,8-dihydropterin + 4-Aminobenzoate <=> Dihydropteroate + H2O (R03066, EC 2.5.1.15). Catalysed by dihydropteroate synthase: folP (C6571_00995); dihydropteroate synthase type 1: C6571_18330.
10. From the product of step 8: 6-Hydroxymethyl-7,8-dihydropterin diphosphate => Dihydropteroate. 6-Hydroxymethyl-7,8-dihydropterin diphosphate + 4-Aminobenzoate <=> Diphosphate + Dihydropteroate (R03067, EC 2.5.1.15). Catalysed by dihydropteroate synthase: folP; dihydropteroate synthase type 1: C6571_18330.
11. Dihydropteroate => Dihydrofolate. ATP + Dihydropteroate + L-Glutamate <=> ADP + Orthophosphate + Dihydrofolate (R02237, EC 6.3.2.12, 6.3.2.17). Catalysed by dihydrofolate synthase / folylpolyglutamate synthase: C6571_00835.
12. Dihydrofolate <=> Tetrahydrofolate. Tetrahydrofolate + NAD+ <=> Dihydrofolate + NADH + H+ (R00936, EC 1.5.1.3). Catalysed by dihydrofolate reductase: C6571_15235. Alternatively: Tetrahydrofolate + NADP+ <=> Dihydrofolate + NADPH + H+ (R00939, EC 1.5.1.3). Catalysed by dihydrofolate reductase: C6571_15235.

Molybdenum cofactor biosynthesis, GTP => molybdenum cofactor (module M00880, complete in this genome):
1. GTP => (8S)-3',8-Cyclo-7,8-dihydroguanosine 5'-triphosphate. GTP + S-Adenosyl-L-methionine + Reduced acceptor <=> (8S)-3',8-Cyclo-7,8-dihydroguanosine 5'-triphosphate + 5'-Deoxyadenosine + L-Methionine + Acceptor (R09394, EC 4.1.99.22). Catalysed by GTP 3',8-cyclase: moaA (C6571_00875).
2. (8S)-3',8-Cyclo-7,8-dihydroguanosine 5'-triphosphate => Precursor Z. (8S)-3',8-Cyclo-7,8-dihydroguanosine 5'-triphosphate + H2O <=> Precursor Z + Diphosphate (R11372, EC 4.6.1.17). Catalysed by cyclic pyranopterin monophosphate synthase: moaC (C6571_08615).
3. Precursor Z => Molybdopterin. Precursor Z + 2 Thiocarboxy-[sulfur-carrier protein] <=> Molybdopterin + 2 Sulfur-carrier protein (R09395, EC 2.8.1.12). Catalysed by molybdopterin synthase catalytic subunit: C6571_12405.
4. Molybdopterin => Adenylated molybdopterin. ATP + Molybdopterin <=> Diphosphate + Adenylated molybdopterin (R09726, EC 2.7.7.75). Catalysed by molybdopterin adenylyltransferase: C6571_12975.
5. Adenylated molybdopterin => Molybdoenzyme molybdenum cofactor. Adenylated molybdopterin + Molybdate <=> Molybdoenzyme molybdenum cofactor + AMP + H2O (R09735, EC 2.10.1.1). Catalysed by molybdopterin molybdotransferase: C6571_00885, C6571_12355.

PreQ1 biosynthesis, GTP => 7-Aminomethyl-7-deazaguanine (module M00988, partly present):
1. GTP => Formamidopyrimidine nucleoside triphosphate. Reaction R00428 (C6571_03780), as in step 1 of module M00126.
2. Formamidopyrimidine nucleoside triphosphate => 2,5-Diaminopyrimidine nucleoside triphosphate. Reaction R05046 (C6571_03780), as in step 2 of module M00126.
3. 2,5-Diaminopyrimidine nucleoside triphosphate => 2,5-Diamino-6-(5'-triphosphoryl-3',4'-trihydroxy-2'-oxopentyl)-amino-4-oxopyrimidine. Reaction R05048 (C6571_03780), as in step 3 of module M00126.
4. 2,5-Diamino-6-(5'-triphosphoryl-3',4'-trihydroxy-2'-oxopentyl)-amino-4-oxopyrimidine => 7,8-Dihydroneopterin 3'-triphosphate. Reaction R04639 (C6571_03780), as in step 4 of module M00126.
5. 7,8-Dihydroneopterin 3'-triphosphate => 6-Carboxy-5,6,7,8-tetrahydropterin. Reaction R09959. No gene is listed for this step.
6. 6-Carboxy-5,6,7,8-tetrahydropterin => 7-Carboxy-7-carbaguanine. Reaction R10002. No gene is listed for this step.
7. 7-Carboxy-7-carbaguanine => 7-Cyano-7-carbaguanine. 2 ATP + Ammonia + 7-Carboxy-7-carbaguanine <=> 2 AMP + 2 Diphosphate + 7-Cyano-7-carbaguanine (R09978, EC 6.3.4.20). Catalysed by 7-cyano-7-deazaguanine synthase: queC (C6571_06770).
8. 7-Cyano-7-carbaguanine => 7-Aminomethyl-7-carbaguanine. 7-Aminomethyl-7-carbaguanine + 2 NADP+ <=> 7-Cyano-7-carbaguanine + 2 NADPH + 2 H+ (R07605, EC 1.7.1.13). Catalysed by 7-cyano-7-deazaguanine reductase: C6571_11615.

Further reactions:
- GTP => 2,5-Diamino-6-(5-phospho-D-ribosylamino)pyrimidin-4(3H)-one. GTP + 4 H2O <=> Formate + 2,5-Diamino-6-(5-phospho-D-ribosylamino)pyrimidin-4(3H)-one + 2 Orthophosphate (R00425, EC 3.5.4.25). Catalysed by 3,4-dihydroxy 2-butanone 4-phosphate synthase / GTP cyclohydrolase II: ribB (C6571_12655).
- 7,8-Dihydroneopterin => 7,8-Dihydroxanthopterin. 7,8-Dihydroneopterin + Oxygen <=> 7,8-Dihydroxanthopterin + Formate + Glycolaldehyde (R11037, EC 1.13.11.81). Catalysed by 7,8-dihydroneopterin aldolase/epimerase/oxygenase: C6571_09705, C6571_09710.
- 7,8-Dihydroneopterin <=> 7,8-Dihydromonapterin (R11073, EC 5.1.99.8). Catalysed by 7,8-dihydroneopterin aldolase/epimerase/oxygenase: C6571_09705, C6571_09710.
- Dihydrofolate <=> Folate. Dihydrofolate + NAD+ <=> Folate + NADH + H+ (R02235, EC 1.5.1.3). Catalysed by dihydrofolate reductase: C6571_15235.
- Folate => Tetrahydrofolate. Tetrahydrofolate + 2 NAD+ <=> Folate + 2 NADH + 2 H+ (R00937, EC 1.5.1.3). Catalysed by dihydrofolate reductase: C6571_15235.
- Tetrahydrofolate <=> THF-L-glutamate. ATP + Tetrahydrofolate + L-Glutamate <=> ADP + Orthophosphate + THF-L-glutamate (R00942, EC 6.3.2.17). Catalysed by dihydrofolate synthase / folylpolyglutamate synthase: C6571_00835.
- Folate => Tetrahydrofolate. Tetrahydrofolate + 2 NADP+ <=> Folate + 2 NADPH + 2 H+ (R00940, EC 1.5.1.3). Catalysed by dihydrofolate reductase: C6571_15235.
- Dihydrofolate <=> Folate. Dihydrofolate + NADP+ <=> Folate + NADPH + H+ (R02236, EC 1.5.1.3). Catalysed by dihydrofolate reductase: C6571_15235.
- Tetrahydrobiopterin => 4a-Hydroxytetrahydrobiopterin. L-Phenylalanine + Tetrahydrobiopterin + Oxygen <=> L-Tyrosine + 4a-Hydroxytetrahydrobiopterin (R07211, EC 1.14.16.1). Catalysed by phenylalanine-4-hydroxylase: C6571_09855.
- 4a-Hydroxytetrahydrobiopterin => Dihydrobiopterin. 4a-Hydroxytetrahydrobiopterin <=> Dihydrobiopterin + H2O (R04734, EC 4.2.1.96). Catalysed by 4a-hydroxytetrahydrobiopterin dehydratase: C6571_03185.
- 7,8-Dihydrobiopterin => Tetrahydrobiopterin. Tetrahydrobiopterin + NADP+ <=> 7,8-Dihydrobiopterin + NADPH + H+ (R11765, EC 1.5.1.3). Catalysed by dihydrofolate reductase: C6571_15235.
- Molybdoenzyme molybdenum cofactor => Guanylyl molybdenum cofactor. Molybdoenzyme molybdenum cofactor + GTP <=> Guanylyl molybdenum cofactor + Diphosphate (R11581, EC 2.7.7.77). Catalysed by molybdenum cofactor guanylyltransferase: C6571_00880.
- Molybdoenzyme molybdenum cofactor => Cytidylyl molybdenum cofactor. Molybdoenzyme molybdenum cofactor + CTP <=> Cytidylyl molybdenum cofactor + Diphosphate (R11582, EC 2.7.7.76). Catalysed by molybdenum cofactor cytidylyltransferase: C6571_16915.
- Chorismate => 4-Amino-4-deoxychorismate. Chorismate + L-Glutamine <=> 4-Amino-4-deoxychorismate + L-Glutamate (R01716, EC 2.6.1.85). Catalysed by para-aminobenzoate synthetase / 4-amino-4-deoxychorismate lyase: C6571_11860.
- 4-Amino-4-deoxychorismate => 4-Aminobenzoate. 4-Amino-4-deoxychorismate <=> 4-Aminobenzoate + Pyruvate (R05553, EC 4.1.3.38). Catalysed by para-aminobenzoate synthetase / 4-amino-4-deoxychorismate lyase: C6571_11860.
- THF-polyglutamate <=> THF-polyglutamate. ATP + THF-polyglutamate(n) + L-Glutamate <=> ADP + Orthophosphate + THF-polyglutamate(n+1) (R04241, EC 6.3.2.17). Catalysed by dihydrofolate synthase / folylpolyglutamate synthase: C6571_00835.

Other genes on the map:
- [EC:3.1.3.1]

Modules complete in this genome:
- Tetrahydrofolate biosynthesis, GTP => THF (M00126)
- Molybdenum cofactor biosynthesis, GTP => molybdenum cofactor (M00880)
